A KEGG organism pathway
Organism: Marinovum algicola (Prokaryotes > Bacteria > Alphaproteobacteria > Marinovum)
The steps and any description are KEGG's general ones. This genome's genes are matched to them by orthology.

[Interactions and regulation (reference wiring, genes placed by orthology)]
* MALG_03140 [MMAB] activates Cob(II)alamin by binding.
* Cobamide coenzyme activates MALG_00620 [MUT].
* Cobamide coenzyme binds MALG_00994 [MMAA].
* MALG_00994 [MMAA] binds MALG_00620 [MUT].

[Genes]
* MALG_03140: ATP:cob(I)alamin adenosyltransferase [K00798; EC 2.5.1.17]
* MALG_00994: LAO/AO transport system ATPase [K07588; EC 3.6.5.-]
* MALG_00620: methylmalonyl-CoA mutase protein [K01847; EC 5.4.99.2]
* MALG_01618: Methionine synthase I (cobalamin-dependent), methyltransferase domain protein [K00548; EC 2.1.1.13]
* MALG_01927: Pterin binding protein enzyme [K00548; EC 2.1.1.13]

Name of this pathway: Cobalamin transport and metabolism - Marinovum algicola
KEGG pathway malg04980
Class: Organismal Systems > Digestive system
